Lipoprotein biosynthesis (N-acyl transfer) in Polynucleobacter meluiroseus

Class: Protein modification. Proteins placed by automatic annotation (unreviewed entries).

Member: apolipoprotein N-acyltransferase (EC 2.3.1.269). Genes: lnt (SAMN06295945_0210, A0A240DY86)
  N-terminal S-1,2-diacyl-sn-glyceryl-L-cysteinyl-[lipoprotein] + a glycerophospholipid = N-acyl-S-1,2-diacyl-sn-glyceryl-L-cysteinyl-[lipoprotein] + a 2-acyl-sn-glycero-3-phospholipid + H(+) [RHEA:48228]
